microRNA family: miR-499-5p (seed UAAGACU)
Species: Macaca mulatta
Database: TargetScanHuman 8.0
Description: Members: mml-miR-499-5p UUAAGACUUGCAGUGAUGUUU
Method: default predictions from seed matches in 3' UTRs; a lower score predicts stronger repression; sites lie in this species' sequence aligned to the human 3' UTR, and genes are matched by the human symbol

Cumulative weighted context++ score -0.4 or lower (20):
- UBE2V1 (ubiquitin conjugating enzyme E2 V1)
- FNBP4 (formin binding protein 4)
- DUSP11 (dual specificity phosphatase 11)
- P4HA1 (prolyl 4-hydroxylase subunit alpha 1)
- H2AZ1 (H2A.Z variant histone 1)
- RALYL (RALY RNA binding protein like)
- ARMC2 (armadillo repeat containing 2)
- RAB5C (RAB5C, member RAS oncogene family)
- INIP (INTS3 and NABP interacting protein)
- PURB (purine rich element binding protein B)
- POLB (DNA polymerase beta)
- ELAVL4 (ELAV like RNA binding protein 4)
- CD38 (CD38 molecule)
- LIN28B (lin-28 homolog B)
- OSBPL1A (oxysterol binding protein like 1A)
- RRAGB (Ras related GTP binding B)
- VAV3 (vav guanine nucleotide exchange factor 3)
- MYEF2 (myelin expression factor 2)
- FGF2 (fibroblast growth factor 2)
- MRPS35 (mitochondrial ribosomal protein S35)

Score from -0.4 to -0.2 (78):
- AEBP2 (AE binding protein 2)
- REEP1 (receptor accessory protein 1)
- EDAR (ectodysplasin A receptor)
- STAT1 (signal transducer and activator of transcription 1)
- ABI1 (abl interactor 1)
- SOX4 (SRY-box transcription factor 4)
- IKZF2 (IKAROS family zinc finger 2)
- MED7 (mediator complex subunit 7)
- FZD8 (frizzled class receptor 8)
- FOXP2 (forkhead box P2)
- SYBU (syntabulin)
- SLC25A12 (solute carrier family 25 member 12)
- RCN2 (reticulocalbin 2)
- SCRN1 (secernin 1)
- E2F3 (E2F transcription factor 3)
- RAB21 (RAB21, member RAS oncogene family)
- CDK14 (cyclin dependent kinase 14)
- PPIL4 (peptidylprolyl isomerase like 4)
- PDCD4 (programmed cell death 4)
- STC1 (stanniocalcin 1)
- NOCT (nocturnin)
- AHCYL1 (adenosylhomocysteinase like 1)
- KDM7A (lysine demethylase 7A)
- RTKN2 (rhotekin 2)
- AP3S1 (adaptor related protein complex 3 subunit sigma 1)
- SOX5 (SRY-box transcription factor 5)
- PEDS1 (plasmanylethanolamine desaturase 1)
- SRSF4 (serine and arginine rich splicing factor 4)
- TACC1 (transforming acidic coiled-coil containing protein 1)
- BTLA (B and T lymphocyte associated)
- TSPAN3 (tetraspanin 3)
- SINHCAF (SIN3-HDAC complex associated factor)
- NIPAL1 (NIPA like domain containing 1)
- CACNB2 (calcium voltage-gated channel auxiliary subunit beta 2)
- GPR180 (G protein-coupled receptor 180)
- ZNF24 (zinc finger protein 24)
- CSNK1G1 (casein kinase 1 gamma 1)
- LRCH2 (leucine rich repeats and calponin homology domain containing 2)
- MACROH2A1 (macroH2A.1 histone)
- EPB41L2 (erythrocyte membrane protein band 4.1 like 2)
- MSI2 (musashi RNA binding protein 2)
- PTP4A1 (protein tyrosine phosphatase 4A1)
- MARCKS (myristoylated alanine rich protein kinase C substrate)
- SECISBP2L (SECIS binding protein 2 like)
- KPNA3 (karyopherin subunit alpha 3)
- KLF7 (KLF transcription factor 7)
- MAPK6 (mitogen-activated protein kinase 6)
- H3F3B
- LCOR (ligand dependent nuclear receptor corepressor)
- PTBP2 (polypyrimidine tract binding protein 2)
- FAM76A (family with sequence similarity 76 member A)
- NABP1 (nucleic acid binding protein 1)
- ADPRH (ADP-ribosylarginine hydrolase)
- PACS2 (phosphofurin acidic cluster sorting protein 2)
- SOX6 (SRY-box transcription factor 6)
- SHCBP1 (SHC binding and spindle associated 1)
- ERO1A (endoplasmic reticulum oxidoreductase 1 alpha)
- DERL2 (derlin 2)
- IRF2BPL (interferon regulatory factor 2 binding protein like)
- FAXC (failed axon connections homolog, metaxin like GST domain containing)
- SOS2 (SOS Ras/Rho guanine nucleotide exchange factor 2)
- TMEM189-UBE2V1
- UBE2V2 (ubiquitin conjugating enzyme E2 V2)
- LOC696638 (scrapie-responsive protein 1)
- ARID2 (AT-rich interaction domain 2)
- KLHL42 (kelch like family member 42)
- SEC11A (SEC11 homolog A, signal peptidase complex subunit)
- LRRC8C (leucine rich repeat containing 8 VRAC subunit C)
- EML4 (EMAP like 4)
- CDCA7 (cell division cycle associated 7)
- ANKS1B (ankyrin repeat and sterile alpha motif domain containing 1B)
- C6H5orf24 (chromosome 6 C5orf24 homolog)
- SGIP1 (SH3GL interacting endocytic adaptor 1)
- CLDN11 (claudin 11)
- RSBN1 (round spermatid basic protein 1)
- RNF114 (ring finger protein 114)
- PTAR1 (protein prenyltransferase alpha subunit repeat containing 1)
- FAM199X (family with sequence similarity 199, X-linked)

Score weaker than -0.2, or not scored (293):
ABAT, ABCB7, ACBD5, ACVR2B, ADAM10, ADCYAP1, AGO3, AKR1D1, ANKRD13C, ANKRD40, ANO6, AP1G1, ARGLU1, ARID5B, ASB7, ATF2, ATG7, ATRN, AURKA, AZIN2, BCL11B, BHLHE41, BNC2, BTG1, C1D,
C20orf112, C2CD2, C6orf120, CAMTA2, CAPN7, CCDC50, CDC27, CDC6, CDCA4, CDH2, CDK13, CDK19, CDK6, CDYL2, CELF1, CELSR1, CFL2, CHD9, CHL1, CHSY3, CISD2, CLYBL, CMC1, CMIP, CNTN5,
CNTNAP2, CNTNAP5, COL4A3, COLQ, COMMD2, COMT, CPSF2, CREBZF, CRP, CSRNP3, DCAF12, DCC, DCUN1D1, DCUN1D5, DDX4, DENND4C, DGCR8, DNAJB2, DPYSL2, DSN1, DST, DYRK2, EBF1, EEA1, EEIG2,
EFNB1, EIF3J, EIF4A2, EIF4E, EIF4E3, EIF4G2, EIF5, ELAVL2, ELMOD2, ENAH, EPHA3, EPHA5, ETS1, EVI5, EYA4, FAM110B, FAM168A, FAM168B, FAM204A, FAM217B, FBXL3, FBXL4, FBXO42, FBXW7, FEM1C,
FNDC3A, FNIP1, FNIP2, FOXG1, FOXO4, FUBP3, FUT9, FZD4, GABRA1, GATA4, GJA9, GLYR1, GMFB, GPBP1, GPC6, GREB1, GXYLT1, HAUS6, HIC2, HLCS, HNRNPA2B1, HOOK3, HOXD10, HOXD9, HP1BP3,
HSPA4, HSPA4L, IKZF5, IL1RAPL1, INO80, INSIG1, INSR, ITGBL1, JADE1, JAG1, JPH1, KCNN3, KCTD16, KIAA1614, KIF26B, KIF3C, KIF5B, KLHL15, KRAS, LARP4B, LMNB2, LMX1A, LOC706619, LRIG2, LRP8,
LRRC8A, LRRTM1, MAPRE2, MED13, MEIS1, MINDY2, MINOS1, MMP16, MSH6, MSL1, MTDH, MTMR3, MTX3, MYCBP, MYH10, MYLK, NAV2, NLK, NOVA1, NRIP1, NUP88, ORC2, PAIP2B, PANK1, PAPOLA,
PBRM1, PCDH7, PCYOX1, PDE10A, PDE3B, PIP5K1C, PLXNC1, POGZ, PPFIA2, PPM1D, PPP3CA, PPP3CB, PRKAA2, PRKAB2, PROSER2, PSD3, PTBP3, PTPDC1, PTPN4, QKI, RAB11FIP4, RAB22A, RAB3C, RAD54L2, RANBP9,
RASGRP3, RBM12, RBMS3, RCAN3, RELCH, RFX7, RIMS1, RMND5B, RNF115, RNF145, RNF152, RNF220, RNF44, RYBP, SAMD8, SATB1, SCN2B, SCN4A, SDC2, SEC62, SERTAD2, SETBP1, SH3BGRL2, SH3BP5, SH3KBP1,
SHISA6, SIX1, SLC12A2, SLC24A2, SLC35F1, SLC41A1, SLC45A4, SLC66A3, SLC7A6, SLC8A3, SNRK, SNX2, SORL1, SPNS2, SPRED1, SRCIN1, SRGAP2, SRPK2, ST6GALNAC5, STAU2, STRIP2, SYAP1, SYT1, TANC1, TARDBP,
TBC1D22B, TCF12, TGFBR1, THRA, THRB, TM9SF3, TMBIM6, TMEM178B, TOP1, TOX3, TRERF1, TRIM67, TSHZ2, TSPAN12, TSPAN6, UBE2N, UBE2NL, UBE2W, UBN1, UBN2, USP24, USP47, VGLL2, VKORC1L1, WAC,
WDR41, WDR82, WWC2, XKR4, XRN1, YBX1, YIPF4, YIPF6, YY1, ZBTB10, ZDHHC13, ZDHHC2, ZEB2, ZIC3, ZNF19, ZNF280C, ZNF281, ZSWIM6
